A KEGG organism pathway
Organism: Carica papaya (papaya) (Eukaryotes > Plants > Eudicots > Papaya family)
Derived from the reference map by orthology, which does not show that the pathway is active here.

Genes:
AGB1 (110813734): guanine nucleotide-binding protein subunit beta-2 [K04536]
110822701: solute carrier family 40 member 1-like [K14685]
HHP2 (110806713): heptahelical transmembrane protein 2 [K07297]
110808442: heptahelical transmembrane protein 4-like isoform X1 [K07297]
110815741: heptahelical transmembrane protein ADIPOR1-like [K07297]
110822286: heptahelical transmembrane protein 4-like [K07297]

The pathway described above: Hormone signaling - Carica papaya (papaya)
KEGG pathway cpap04081
Class: Environmental Information Processing > Signaling molecules and interaction
